Glycogen biosynthesis in Subdoligranulum variabile DSM 15176

Class: Glycan biosynthesis. Proteins placed by automatic annotation (unreviewed entries).

Member: glucose-1-phosphate adenylyltransferase (EC 2.7.7.27). Genes: glgC (SUBVAR_05370, D1PLI5)
  alpha-D-glucose 1-phosphate + ATP + H(+) = ADP-alpha-D-glucose + diphosphate [RHEA:12120]
Member: starch synthase (EC 2.4.1.21). Genes: glgA (SUBVAR_05368, D1PLI3)
  [(1->4)-alpha-D-glucosyl](n) + ADP-alpha-D-glucose = [(1->4)-alpha-D-glucosyl](n+1) + ADP + H(+) [RHEA:18189]
Other members. Genes: glgB (SUBVAR_05371, D1PLI6), glgB (SUBVAR_05942, D1PNM1)
